Lelliottia_amnigena_S10_bc10_testmultiplegenomes (TheMEMOLab/SalmonMicrobialGenomeAtlas_SMGA): Citrate cycle (TCA cycle)
Organism: Lelliottia amnigena
11 reactions and 17 genes.
The model file names no subsystems; reactions are grouped by the subsystem or pathway that their identifiers have in BiGG, VMH, KEGG or MetaCyc, so a group may be only a fragment of its pathway.

1. S malate NAD plus oxidoreductase, EC 1.1.1.299, 1.1.1.37
   NAD+ + L-Malate <=> H+ + NADH + Oxaloacetate  (cytosol)
   Genes: Lelliottia_amnigena_S10_bc10__testmultiplegenomes.RAST.CDS.2242

2. acetyl CoA oxaloacetate C acetyltransferase thioester hydrolysing, EC 2.3.3.1, 2.3.3.16, 2.3.3.3
   H2O + Acetyl-CoA + Oxaloacetate => H+ + CoA + Citrate  (cytosol)
   Genes: Lelliottia_amnigena_S10_bc10__testmultiplegenomes.RAST.CDS.4254 or Lelliottia_amnigena_S10_bc10__testmultiplegenomes.RAST.CDS.4253

3. citrate hydro lyase cis aconitate forming, EC 4.2.1.3, 4.2.1.4
   Citrate <=> H2O + Cis-Aconitate  (cytosol)
   Genes: (Lelliottia_amnigena_S10_bc10__testmultiplegenomes.RAST.CDS.280 or Lelliottia_amnigena_S10_bc10__testmultiplegenomes.RAST.CDS.282 or Lelliottia_amnigena_S10_bc10__testmultiplegenomes.RAST.CDS.281) or Lelliottia_amnigena_S10_bc10__testmultiplegenomes.RAST.CDS.3657

4. isocitrate hydro lyase cis aconitate forming, EC 4.2.1.3
   Isocitrate <=> H2O + Cis-Aconitate  (cytosol)
   Genes: (Lelliottia_amnigena_S10_bc10__testmultiplegenomes.RAST.CDS.280 or Lelliottia_amnigena_S10_bc10__testmultiplegenomes.RAST.CDS.282 or Lelliottia_amnigena_S10_bc10__testmultiplegenomes.RAST.CDS.281) or Lelliottia_amnigena_S10_bc10__testmultiplegenomes.RAST.CDS.3657

5. Succinate CoA ligase ADP forming, EC 6.2.1.5
   ATP + CoA + Succinate <=> ADP + Phosphate + Succinyl-CoA  (cytosol)
   Genes: Lelliottia_amnigena_S10_bc10__testmultiplegenomes.RAST.CDS.4264 and Lelliottia_amnigena_S10_bc10__testmultiplegenomes.RAST.CDS.4265

6. succinyl CoA enzyme N6 dihydrolipoyllysine S succinyltransferase, EC 2.3.1.61
   Succinyl-CoA + Dihydrolipoamide <=> CoA + S-Succinyldihydrolipoamide  (cytosol)
   Genes: Lelliottia_amnigena_S10_bc10__testmultiplegenomes.RAST.CDS.4262 or Lelliottia_amnigena_S10_bc10__testmultiplegenomes.RAST.CDS.4263 or Lelliottia_amnigena_S10_bc10__testmultiplegenomes.RAST.CDS.4261

7. R03316, EC 1.2.4.2
   3-Carboxy-1-hydroxypropyl-ThPP + Lipoamide <=> Thiamine diphosphate + S-Succinyldihydrolipoamide  (cytosol)
   Genes: Lelliottia_amnigena_S10_bc10__testmultiplegenomes.RAST.CDS.4260

8. R00621, EC 1.2.4.2
   H+ + Thiamine diphosphate + 2-Oxoglutarate => CO2 + 3-Carboxy-1-hydroxypropyl-ThPP  (cytosol)
   Genes: Lelliottia_amnigena_S10_bc10__testmultiplegenomes.RAST.CDS.4260

9. S malate hydro lyase fumarate forming, EC 4.2.1.2
   L-Malate <=> H2O + Fumarate  (cytosol)
   Genes: Lelliottia_amnigena_S10_bc10__testmultiplegenomes.RAST.CDS.752 or Lelliottia_amnigena_S10_bc10__testmultiplegenomes.RAST.CDS.5028 or Lelliottia_amnigena_S10_bc10__testmultiplegenomes.RAST.CDS.5027

10. Isocitrate NADP plus oxidoreductase, EC 1.1.1.42
   NADP+ + Isocitrate <=> H+ + NADPH + Oxalatosuccinate(3-)  (cytosol)
   Genes: Lelliottia_amnigena_S10_bc10__testmultiplegenomes.RAST.CDS.4768

11. oxalosuccinate carboxy lyase 2 oxoglutarate forming, EC 1.1.1.42, 4.1.1.-
   H+ + Oxalatosuccinate(3-) => CO2 + 2-Oxoglutarate  (cytosol)
   Genes: Lelliottia_amnigena_S10_bc10__testmultiplegenomes.RAST.CDS.4768